Organism: Spirodela polyrhiza
Source: PlantRegMap (part 3 of 3)
Method: promoter scan with the factor's binding motif, no further support

Genes with the motif in their promoter, continued:
Spipo2G0106800, Spipo2G0107100, Spipo2G0107500, Spipo2G0107700, Spipo2G0108000, Spipo2G0108300, Spipo2G0109100, Spipo2G0110900, Spipo2G0111200, Spipo2G0112300, Spipo2G0112500, Spipo2G0112800, Spipo2G0113700, Spipo2G0114100, Spipo2G0114200, Spipo2G0115300, Spipo2G0115500, Spipo2G0115600, Spipo2G0115900, Spipo2G0116300, Spipo2G0116800, Spipo2G0117000, Spipo2G0117400, Spipo2G0118000, Spipo2G0118100,
Spipo2G0118500, Spipo2G0118900, Spipo2G0119800, Spipo2G0120000, Spipo2G0120100, Spipo2G0120400, Spipo2G0120600, Spipo2G0121000, Spipo2G0121100, Spipo2G0121500, Spipo2G0121800, Spipo2G0122300, Spipo2G0122700, Spipo2G0123000, Spipo2G0123500, Spipo2G0123600, Spipo2G0123800, Spipo2G0124000, Spipo2G0124400, Spipo2G0124500, Spipo2G0124700, Spipo2G0125200, Spipo2G0125300, Spipo2G0125600, Spipo2G0125700,
Spipo2G0125800, Spipo2G0126300, Spipo30G0000200, Spipo30G0000800, Spipo30G0001000, Spipo30G0001100, Spipo30G0001200, Spipo30G0001600, Spipo30G0002200, Spipo30G0002300, Spipo30G0002700, Spipo30G0002800, Spipo30G0003500, Spipo30G0003800, Spipo30G0004000, Spipo30G0004800, Spipo30G0004900, Spipo30G0005000, Spipo30G0005800, Spipo30G0005900, Spipo30G0006000, Spipo30G0006100, Spipo30G0006600, Spipo30G0006800, Spipo30G0007400,
Spipo30G0008200, Spipo30G0009500, Spipo30G0010400, Spipo30G0010600, Spipo30G0010900, Spipo30G0012000, Spipo30G0013400, Spipo30G0013500, Spipo30G0013700, Spipo30G0013800, Spipo30G0013900, Spipo30G0014100, Spipo30G0014200, Spipo30G0014300, Spipo30G0015100, Spipo30G0015500, Spipo30G0015800, Spipo30G0016100, Spipo30G0016200, Spipo30G0016300, Spipo31G0000400, Spipo31G0000500, Spipo31G0000600, Spipo31G0000700, Spipo31G0001400,
Spipo31G0001500, Spipo31G0001600, Spipo31G0001800, Spipo31G0002700, Spipo31G0002800, Spipo31G0002900, Spipo31G0003300, Spipo31G0004200, Spipo31G0004300, Spipo31G0004700, Spipo31G0004800, Spipo31G0005400, Spipo31G0006400, Spipo31G0006600, Spipo31G0008800, Spipo31G0008900, Spipo31G0009500, Spipo31G0009600, Spipo31G0010000, Spipo31G0010700, Spipo31G0010800, Spipo31G0011000, Spipo31G0011100, Spipo31G0011400, Spipo31G0011600,
Spipo31G0012200, Spipo31G0012300, Spipo31G0012500, Spipo31G0012800, Spipo31G0013200, Spipo31G0013300, Spipo31G0013500, Spipo32G0000100, Spipo32G0000600, Spipo32G0000700, Spipo32G0000900, Spipo32G0001000, Spipo32G0001200, Spipo32G0001400, Spipo32G0001500, Spipo32G0002400, Spipo32G0003600, Spipo32G0004200, Spipo32G0004400, Spipo32G0004500, Spipo32G0004700, Spipo32G0004900, Spipo32G0005100, Spipo32G0006100, Spipo32G0006500,
Spipo32G0006600, Spipo32G0006900, Spipo32G0007200, Spipo32G0007300, Spipo32G0007500, Spipo32G0007700, Spipo32G0007800, Spipo32G0008100, Spipo32G0009100, Spipo32G0009700, Spipo32G0009800, Spipo32G0010000, Spipo32G0010600, Spipo32G0010700, Spipo32G0010900, Spipo32G0011000, Spipo32G0011100, Spipo32G0011300, Spipo32G0011800, Spipo32G0012300, Spipo32G0012900, Spipo32G0013000, Spipo3G0000300, Spipo3G0002500, Spipo3G0002600,
Spipo3G0003200, Spipo3G0004000, Spipo3G0004800, Spipo3G0005300, Spipo3G0005700, Spipo3G0006800, Spipo3G0007100, Spipo3G0007800, Spipo3G0007900, Spipo3G0008000, Spipo3G0008100, Spipo3G0009100, Spipo3G0009200, Spipo3G0010300, Spipo3G0010900, Spipo3G0011100, Spipo3G0011700, Spipo3G0012600, Spipo3G0013000, Spipo3G0014600, Spipo3G0015000, Spipo3G0015200, Spipo3G0015300, Spipo3G0015800, Spipo3G0016300,
Spipo3G0016700, Spipo3G0017000, Spipo3G0017400, Spipo3G0017500, Spipo3G0017700, Spipo3G0017900, Spipo3G0018000, Spipo3G0018900, Spipo3G0019200, Spipo3G0019500, Spipo3G0019600, Spipo3G0020100, Spipo3G0020600, Spipo3G0020800, Spipo3G0020900, Spipo3G0021000, Spipo3G0021400, Spipo3G0022300, Spipo3G0022400, Spipo3G0022500, Spipo3G0022600, Spipo3G0022900, Spipo3G0023900, Spipo3G0024900, Spipo3G0025000,
Spipo3G0025300, Spipo3G0025900, Spipo3G0026000, Spipo3G0026900, Spipo3G0027000, Spipo3G0027300, Spipo3G0028100, Spipo3G0028800, Spipo3G0029300, Spipo3G0029400, Spipo3G0029900, Spipo3G0030000, Spipo3G0030800, Spipo3G0031400, Spipo3G0031700, Spipo3G0032600, Spipo3G0032800, Spipo3G0033000, Spipo3G0033300, Spipo3G0034400, Spipo3G0034500, Spipo3G0034600, Spipo3G0035200, Spipo3G0035300, Spipo3G0035900,
Spipo3G0037400, Spipo3G0037500, Spipo3G0037900, Spipo3G0038000, Spipo3G0038600, Spipo3G0038800, Spipo3G0039800, Spipo3G0041100, Spipo3G0041200, Spipo3G0041400, Spipo3G0041600, Spipo3G0041700, Spipo3G0042300, Spipo3G0043000, Spipo3G0043300, Spipo3G0043500, Spipo3G0043800, Spipo3G0044300, Spipo3G0044900, Spipo3G0045100, Spipo3G0045600, Spipo3G0045800, Spipo3G0047700, Spipo3G0048200, Spipo3G0048400,
Spipo3G0048500, Spipo3G0048600, Spipo3G0048800, Spipo3G0048900, Spipo3G0049500, Spipo3G0049600, Spipo3G0049700, Spipo3G0050400, Spipo3G0050700, Spipo3G0050900, Spipo3G0051200, Spipo3G0052600, Spipo3G0053400, Spipo3G0055700, Spipo3G0056100, Spipo3G0056400, Spipo3G0058800, Spipo3G0059100, Spipo3G0059800, Spipo3G0059900, Spipo3G0060000, Spipo3G0060300, Spipo3G0060700, Spipo3G0060900, Spipo3G0061200,
Spipo3G0061400, Spipo3G0061500, Spipo3G0061600, Spipo3G0062200, Spipo3G0062300, Spipo3G0062800, Spipo3G0063400, Spipo3G0064200, Spipo3G0066500, Spipo3G0069100, Spipo3G0069400, Spipo3G0069900, Spipo3G0070100, Spipo3G0071600, Spipo3G0071800, Spipo3G0072800, Spipo3G0074000, Spipo3G0075100, Spipo3G0075500, Spipo3G0075600, Spipo3G0076200, Spipo3G0076300, Spipo3G0076400, Spipo3G0076800, Spipo3G0077300,
Spipo3G0078000, Spipo3G0078200, Spipo3G0078400, Spipo3G0078600, Spipo3G0079000, Spipo3G0079300, Spipo3G0079500, Spipo3G0079800, Spipo3G0080300, Spipo3G0081300, Spipo3G0081500, Spipo3G0081700, Spipo3G0081900, Spipo3G0082000, Spipo3G0083100, Spipo3G0083300, Spipo3G0083400, Spipo3G0084100, Spipo3G0084400, Spipo3G0085500, Spipo3G0086500, Spipo3G0086700, Spipo3G0087100, Spipo3G0087200, Spipo3G0087300,
Spipo3G0087600, Spipo3G0087800, Spipo3G0088000, Spipo3G0088100, Spipo3G0088300, Spipo3G0088400, Spipo3G0088500, Spipo3G0088800, Spipo3G0089200, Spipo3G0089400, Spipo3G0089700, Spipo3G0090000, Spipo3G0090700, Spipo3G0090900, Spipo3G0091000, Spipo3G0091300, Spipo3G0091400, Spipo3G0091800, Spipo3G0092200, Spipo3G0092300, Spipo3G0092400, Spipo3G0092700, Spipo3G0092800, Spipo3G0092900, Spipo3G0093100,
Spipo3G0093200, Spipo3G0093300, Spipo3G0094500, Spipo3G0094700, Spipo3G0095000, Spipo3G0095100, Spipo3G0095500, Spipo3G0095600, Spipo3G0096200, Spipo3G0096500, Spipo3G0096600, Spipo3G0096800, Spipo3G0096900, Spipo3G0097000, Spipo3G0097300, Spipo3G0097600, Spipo3G0097800, Spipo3G0097900, Spipo3G0098600, Spipo3G0099700, Spipo3G0100000, Spipo3G0100100, Spipo3G0100200, Spipo3G0100300, Spipo3G0100700,
Spipo3G0100900, Spipo3G0101100, Spipo3G0101400, Spipo3G0101800, Spipo3G0102200, Spipo3G0102500, Spipo3G0102600, Spipo3G0102700, Spipo3G0102800, Spipo3G0103000, Spipo3G0103200, Spipo3G0103300, Spipo3G0103400, Spipo3G0103500, Spipo3G0103600, Spipo3G0104000, Spipo3G0104800, Spipo3G0105700, Spipo3G0106200, Spipo3G0107200, Spipo3G0107400, Spipo3G0108000, Spipo3G0108100, Spipo3G0108200, Spipo3G0108300,
Spipo3G0108700, Spipo3G0109200, Spipo3G0109600, Spipo3G0109800, Spipo3G0109900, Spipo3G0110100, Spipo3G0110300, Spipo3G0110500, Spipo3G0110700, Spipo3G0110900, Spipo3G0111100, Spipo3G0111200, Spipo3G0111600, Spipo3G0111800, Spipo3G0111900, Spipo3G0112500, Spipo3G0112700, Spipo3G0112900, Spipo3G0113000, Spipo3G0113100, Spipo3G0113200, Spipo3G0113500, Spipo3G0113900, Spipo3G0114000, Spipo4G0001200,
Spipo4G0001300, Spipo4G0001400, Spipo4G0001600, Spipo4G0002000, Spipo4G0002300, Spipo4G0002400, Spipo4G0002500, Spipo4G0002600, Spipo4G0002900, Spipo4G0003200, Spipo4G0003500, Spipo4G0003700, Spipo4G0003800, Spipo4G0004000, Spipo4G0004900, Spipo4G0005200, Spipo4G0005300, Spipo4G0005400, Spipo4G0005800, Spipo4G0005900, Spipo4G0006100, Spipo4G0006600, Spipo4G0006900, Spipo4G0007000, Spipo4G0007400,
Spipo4G0007500, Spipo4G0007600, Spipo4G0008100, Spipo4G0008200, Spipo4G0008300, Spipo4G0008500, Spipo4G0008700, Spipo4G0008800, Spipo4G0009100, Spipo4G0009200, Spipo4G0010200, Spipo4G0010300, Spipo4G0011700, Spipo4G0012200, Spipo4G0012600, Spipo4G0012800, Spipo4G0012900, Spipo4G0013000, Spipo4G0013200, Spipo4G0013300, Spipo4G0013600, Spipo4G0013700, Spipo4G0013800, Spipo4G0014100, Spipo4G0014300,
Spipo4G0014400, Spipo4G0014500, Spipo4G0014600, Spipo4G0015700, Spipo4G0015900, Spipo4G0018000, Spipo4G0019200, Spipo4G0019500, Spipo4G0019700, Spipo4G0021600, Spipo4G0022800, Spipo4G0024800, Spipo4G0025100, Spipo4G0026500, Spipo4G0026600, Spipo4G0026700, Spipo4G0026800, Spipo4G0026900, Spipo4G0027000, Spipo4G0027500, Spipo4G0027700, Spipo4G0028100, Spipo4G0028200, Spipo4G0028600, Spipo4G0028700,
Spipo4G0029100, Spipo4G0029700, Spipo4G0029900, Spipo4G0030100, Spipo4G0030200, Spipo4G0031200, Spipo4G0032800, Spipo4G0034800, Spipo4G0035100, Spipo4G0035800, Spipo4G0036200, Spipo4G0036400, Spipo4G0036800, Spipo4G0036900, Spipo4G0037500, Spipo4G0038300, Spipo4G0038600, Spipo4G0039200, Spipo4G0040100, Spipo4G0040400, Spipo4G0040500, Spipo4G0040800, Spipo4G0040900, Spipo4G0041400, Spipo4G0041700,
Spipo4G0041800, Spipo4G0042200, Spipo4G0042400, Spipo4G0042600, Spipo4G0042900, Spipo4G0043100, Spipo4G0043200, Spipo4G0043300, Spipo4G0043400, Spipo4G0043800, Spipo4G0044500, Spipo4G0045100, Spipo4G0045200, Spipo4G0045400, Spipo4G0045600, Spipo4G0045700, Spipo4G0045900, Spipo4G0046200, Spipo4G0046300, Spipo4G0046700, Spipo4G0046800, Spipo4G0047300, Spipo4G0047600, Spipo4G0047700, Spipo4G0048000,
Spipo4G0048100, Spipo4G0048200, Spipo4G0048800, Spipo4G0049000, Spipo4G0049300, Spipo4G0049400, Spipo4G0049700, Spipo4G0049900, Spipo4G0050900, Spipo4G0051100, Spipo4G0052000, Spipo4G0052100, Spipo4G0052500, Spipo4G0052600, Spipo4G0052700, Spipo4G0052800, Spipo4G0053400, Spipo4G0054300, Spipo4G0054400, Spipo4G0054900, Spipo4G0055000, Spipo4G0055200, Spipo4G0055300, Spipo4G0055500, Spipo4G0056100,
Spipo4G0056300, Spipo4G0056400, Spipo4G0056500, Spipo4G0056900, Spipo4G0057000, Spipo4G0058000, Spipo4G0058100, Spipo4G0058700, Spipo4G0059300, Spipo4G0059500, Spipo4G0059700, Spipo4G0059800, Spipo4G0059900, Spipo4G0060000, Spipo4G0060200, Spipo4G0060300, Spipo4G0060400, Spipo4G0062100, Spipo4G0062300, Spipo4G0062400, Spipo4G0062500, Spipo4G0063200, Spipo4G0063700, Spipo4G0065300, Spipo4G0065800,
Spipo4G0066300, Spipo4G0066400, Spipo4G0067400, Spipo4G0067600, Spipo4G0067700, Spipo4G0068100, Spipo4G0068200, Spipo4G0068300, Spipo4G0069200, Spipo4G0069500, Spipo4G0070700, Spipo4G0070900, Spipo4G0071000, Spipo4G0071100, Spipo4G0072400, Spipo4G0072800, Spipo4G0072900, Spipo4G0073200, Spipo4G0073400, Spipo4G0074000, Spipo4G0074700, Spipo4G0076400, Spipo4G0077100, Spipo4G0077500, Spipo4G0077900,
Spipo4G0078000, Spipo4G0078400, Spipo4G0078500, Spipo4G0079000, Spipo4G0079300, Spipo4G0080100, Spipo4G0080300, Spipo4G0080700, Spipo4G0080800, Spipo4G0081500, Spipo4G0082400, Spipo4G0082500, Spipo4G0082600, Spipo4G0084200, Spipo4G0084500, Spipo4G0084700, Spipo4G0085300, Spipo4G0085600, Spipo4G0085700, Spipo4G0086200, Spipo4G0087200, Spipo4G0087800, Spipo4G0089000, Spipo4G0089600, Spipo4G0089700,
Spipo4G0090800, Spipo4G0091100, Spipo4G0091300, Spipo4G0091400, Spipo4G0093400, Spipo4G0093700, Spipo4G0094100, Spipo4G0094300, Spipo4G0094900, Spipo4G0095300, Spipo4G0096000, Spipo4G0096500, Spipo4G0096600, Spipo4G0097500, Spipo4G0097800, Spipo4G0098300, Spipo4G0098400, Spipo4G0098700, Spipo4G0099700, Spipo4G0100100, Spipo4G0100700, Spipo4G0101000, Spipo4G0101500, Spipo4G0101600, Spipo4G0102000,
Spipo4G0102500, Spipo4G0102600, Spipo4G0103000, Spipo4G0103100, Spipo4G0103300, Spipo4G0103600, Spipo4G0103800, Spipo4G0104300, Spipo4G0104400, Spipo4G0105000, Spipo4G0105900, Spipo4G0106700, Spipo4G0106900, Spipo4G0107100, Spipo4G0107400, Spipo4G0107600, Spipo4G0107900, Spipo4G0108100, Spipo4G0108200, Spipo4G0110100, Spipo4G0110600, Spipo4G0111300, Spipo4G0111500, Spipo4G0111900, Spipo4G0112300,
Spipo4G0112800, Spipo4G0113500, Spipo4G0113700, Spipo4G0114600, Spipo4G0114700, Spipo4G0115000, Spipo4G0116800, Spipo5G0000300, Spipo5G0000800, Spipo5G0001100, Spipo5G0002100, Spipo5G0002500, Spipo5G0002600, Spipo5G0002800, Spipo5G0004300, Spipo5G0004400, Spipo5G0004500, Spipo5G0005700, Spipo5G0006200, Spipo5G0006500, Spipo5G0006600, Spipo5G0007000, Spipo5G0007100, Spipo5G0007500, Spipo5G0008300,
Spipo5G0008600, Spipo5G0008800, Spipo5G0008900, Spipo5G0009300, Spipo5G0010000, Spipo5G0010100, Spipo5G0010400, Spipo5G0010900, Spipo5G0011200, Spipo5G0011300, Spipo5G0011400, Spipo5G0012000, Spipo5G0012200, Spipo5G0012400, Spipo5G0012500, Spipo5G0012700, Spipo5G0012800, Spipo5G0013000, Spipo5G0013200, Spipo5G0013800, Spipo5G0014000, Spipo5G0014800, Spipo5G0014900, Spipo5G0015500, Spipo5G0016300,
Spipo5G0016600, Spipo5G0017400, Spipo5G0018300, Spipo5G0018400, Spipo5G0018700, Spipo5G0018900, Spipo5G0020000, Spipo5G0020400, Spipo5G0021500, Spipo5G0021700, Spipo5G0022400, Spipo5G0022500, Spipo5G0023700, Spipo5G0024300, Spipo5G0024900, Spipo5G0025000, Spipo5G0025200, Spipo5G0026600, Spipo5G0026700, Spipo5G0027100, Spipo5G0028100, Spipo5G0028900, Spipo5G0029100, Spipo5G0029600, Spipo5G0029700,
Spipo5G0030500, Spipo5G0030900, Spipo5G0031700, Spipo5G0031800, Spipo5G0032200, Spipo5G0032400, Spipo5G0032700, Spipo5G0033600, Spipo5G0034500, Spipo5G0035000, Spipo5G0035200, Spipo5G0035400, Spipo5G0036000, Spipo5G0036500, Spipo5G0037200, Spipo5G0037900, Spipo5G0038200, Spipo5G0039500, Spipo5G0040000, Spipo5G0041200, Spipo5G0041900, Spipo5G0043700, Spipo5G0044700, Spipo5G0045200, Spipo5G0045300,
Spipo5G0045400, Spipo5G0045900, Spipo5G0046000, Spipo5G0046600, Spipo5G0047100, Spipo5G0047400, Spipo5G0047500, Spipo5G0047600, Spipo5G0048100, Spipo5G0048300, Spipo5G0048400, Spipo5G0048500, Spipo5G0048600, Spipo5G0049800, Spipo5G0049900, Spipo5G0050000, Spipo5G0050300, Spipo5G0050400, Spipo5G0050500, Spipo5G0050600, Spipo5G0051000, Spipo5G0051100, Spipo5G0051800, Spipo5G0053000, Spipo5G0053300,
Spipo5G0053900, Spipo5G0054200, Spipo5G0054300, Spipo5G0054800, Spipo5G0055400, Spipo5G0056600, Spipo5G0056800, Spipo5G0056900, Spipo5G0057100, Spipo5G0057200, Spipo5G0057500, Spipo5G0057600, Spipo5G0057900, Spipo5G0058300, Spipo5G0058400, Spipo5G0059500, Spipo5G0060600, Spipo5G0060700, Spipo5G0060900, Spipo5G0061000, Spipo5G0061200, Spipo5G0062000, Spipo5G0062100, Spipo5G0062600, Spipo5G0063100,
Spipo5G0063300, Spipo5G0064000, Spipo5G0064100, Spipo5G0064600, Spipo5G0064800, Spipo5G0064900, Spipo5G0065500, Spipo5G0065900, Spipo5G0066000, Spipo5G0066200, Spipo5G0067000, Spipo5G0067100, Spipo5G0067200, Spipo5G0067300, Spipo5G0067400, Spipo5G0067700, Spipo5G0067800, Spipo5G0068600, Spipo5G0068800, Spipo5G0069000, Spipo5G0069300, Spipo5G0069400, Spipo5G0069600, Spipo5G0069900, Spipo5G0070000,
Spipo5G0070300, Spipo5G0071100, Spipo5G0071300, Spipo5G0071700, Spipo5G0071800, Spipo5G0071900, Spipo5G0072200, Spipo5G0072300, Spipo5G0072600, Spipo5G0073100, Spipo5G0073400, Spipo5G0073700, Spipo5G0073900, Spipo5G0074200, Spipo5G0074900, Spipo5G0075000, Spipo5G0075200, Spipo5G0075900, Spipo5G0076800, Spipo5G0077100, Spipo5G0077900, Spipo5G0078000, Spipo5G0078100, Spipo6G0000100, Spipo6G0000400,
Spipo6G0001000, Spipo6G0001100, Spipo6G0001500, Spipo6G0001900, Spipo6G0002000, Spipo6G0002700, Spipo6G0003200, Spipo6G0003300, Spipo6G0004400, Spipo6G0004700, Spipo6G0005200, Spipo6G0006300, Spipo6G0006900, Spipo6G0007400, Spipo6G0007500, Spipo6G0007800, Spipo6G0009100, Spipo6G0009300, Spipo6G0009500, Spipo6G0009700, Spipo6G0010500, Spipo6G0011300, Spipo6G0011600, Spipo6G0013100, Spipo6G0013400,
Spipo6G0013600, Spipo6G0014200, Spipo6G0014600, Spipo6G0014700, Spipo6G0014800, Spipo6G0014900, Spipo6G0015000, Spipo6G0015500, Spipo6G0016200, Spipo6G0016800, Spipo6G0016900, Spipo6G0017000, Spipo6G0017500, Spipo6G0017900, Spipo6G0018900, Spipo6G0019400, Spipo6G0019600, Spipo6G0019900, Spipo6G0020000, Spipo6G0020300, Spipo6G0020400, Spipo6G0020800, Spipo6G0021300, Spipo6G0021400, Spipo6G0023100,
Spipo6G0024400, Spipo6G0024700, Spipo6G0024900, Spipo6G0026100, Spipo6G0027100, Spipo6G0027400, Spipo6G0027600, Spipo6G0028100, Spipo6G0028200, Spipo6G0028300, Spipo6G0028400, Spipo6G0029200, Spipo6G0029500, Spipo6G0029600, Spipo6G0029900, Spipo6G0030600, Spipo6G0031100, Spipo6G0031300, Spipo6G0031800, Spipo6G0033300, Spipo6G0033800, Spipo6G0033900, Spipo6G0034300, Spipo6G0034900, Spipo6G0035000,
Spipo6G0035900, Spipo6G0036400, Spipo6G0036600, Spipo6G0037200, Spipo6G0037300, Spipo6G0037600, Spipo6G0038200, Spipo6G0038700, Spipo6G0038900, Spipo6G0039000, Spipo6G0039100, Spipo6G0039500, Spipo6G0040000, Spipo6G0040100, Spipo6G0042100, Spipo6G0042300, Spipo6G0042500, Spipo6G0042600, Spipo6G0042700, Spipo6G0042900, Spipo6G0043000, Spipo6G0043200, Spipo6G0043800, Spipo6G0043900, Spipo6G0044000,
Spipo6G0044200, Spipo6G0044400, Spipo6G0044500, Spipo6G0045300, Spipo6G0045700, Spipo6G0046800, Spipo6G0046900, Spipo6G0047100, Spipo6G0047200, Spipo6G0047600, Spipo6G0047700, Spipo6G0047800, Spipo6G0048000, Spipo6G0048200, Spipo6G0048400, Spipo6G0048500, Spipo6G0048600, Spipo6G0048700, Spipo6G0049000, Spipo6G0049500, Spipo6G0049900, Spipo6G0050200, Spipo6G0050300, Spipo6G0050400, Spipo6G0051100,
Spipo6G0051700, Spipo6G0052300, Spipo6G0053100, Spipo6G0053200, Spipo6G0054500, Spipo6G0054700, Spipo6G0055300, Spipo6G0055400, Spipo6G0055700, Spipo6G0055900, Spipo6G0056200, Spipo6G0056800, Spipo6G0057200, Spipo6G0057600, Spipo6G0058300, Spipo6G0058600, Spipo6G0058800, Spipo6G0059400, Spipo6G0059600, Spipo6G0059900, Spipo6G0061100, Spipo6G0061800, Spipo6G0061900, Spipo6G0062000, Spipo6G0062200,
Spipo6G0062300, Spipo6G0062500, Spipo6G0062600, Spipo6G0062700, Spipo6G0063300, Spipo6G0063400, Spipo6G0063800, Spipo6G0064200, Spipo6G0064300, Spipo6G0064900, Spipo6G0065100, Spipo6G0065700, Spipo6G0066000, Spipo6G0066500, Spipo6G0067100, Spipo6G0067500, Spipo6G0068700, Spipo6G0069400, Spipo6G0069600, Spipo6G0069700, Spipo6G0069800, Spipo6G0070500, Spipo6G0070600, Spipo6G0070700, Spipo6G0070900,
Spipo6G0071200, Spipo6G0071300, Spipo6G0071700, Spipo6G0071800, Spipo6G0072800, Spipo6G0073000, Spipo6G0073100, Spipo6G0073200, Spipo6G0073900, Spipo6G0074100, Spipo6G0074600, Spipo6G0074700, Spipo6G0075200, Spipo6G0075600, Spipo6G0075700, Spipo6G0075900, Spipo6G0076600, Spipo6G0076700, Spipo6G0077500, Spipo7G0000300, Spipo7G0000400, Spipo7G0001000, Spipo7G0001100, Spipo7G0001300, Spipo7G0001500,
Spipo7G0001700, Spipo7G0001800, Spipo7G0001900, Spipo7G0002500, Spipo7G0003100, Spipo7G0003400, Spipo7G0003600, Spipo7G0003900, Spipo7G0004000, Spipo7G0004100, Spipo7G0006000, Spipo7G0006100, Spipo7G0006400, Spipo7G0008800, Spipo7G0009100, Spipo7G0009700, Spipo7G0009800, Spipo7G0010700, Spipo7G0010800, Spipo7G0010900, Spipo7G0011000, Spipo7G0011200, Spipo7G0011300, Spipo7G0011400, Spipo7G0011900,
Spipo7G0012000, Spipo7G0012300, Spipo7G0012600, Spipo7G0012800, Spipo7G0013400, Spipo7G0014000, Spipo7G0014100, Spipo7G0014200, Spipo7G0014300, Spipo7G0014400, Spipo7G0014500, Spipo7G0014600, Spipo7G0014700, Spipo7G0015000, Spipo7G0015100, Spipo7G0015700, Spipo7G0016300, Spipo7G0017200, Spipo7G0017300, Spipo7G0017400, Spipo7G0017600, Spipo7G0017700, Spipo7G0018700, Spipo7G0019000, Spipo7G0019600,
Spipo7G0020600, Spipo7G0021400, Spipo7G0021800, Spipo7G0022800, Spipo7G0024100, Spipo7G0024200, Spipo7G0024300, Spipo7G0024400, Spipo7G0025500, Spipo7G0025700, Spipo7G0025800, Spipo7G0025900, Spipo7G0026000, Spipo7G0026200, Spipo7G0026300, Spipo7G0026500, Spipo7G0026800, Spipo7G0027000, Spipo7G0027700, Spipo7G0027800, Spipo7G0028200, Spipo7G0028300, Spipo7G0028500, Spipo7G0028900, Spipo7G0029300,
Spipo7G0029400, Spipo7G0029500, Spipo7G0031400, Spipo7G0032800, Spipo7G0033000, Spipo7G0033200, Spipo7G0034200, Spipo7G0034300, Spipo7G0034500, Spipo7G0034600, Spipo7G0035300, Spipo7G0035400, Spipo7G0035700, Spipo7G0035800, Spipo7G0036000, Spipo7G0036100, Spipo7G0036300, Spipo7G0036400, Spipo7G0036500, Spipo7G0036800, Spipo7G0037700, Spipo7G0037900, Spipo7G0038000, Spipo7G0039800, Spipo7G0040100,
Spipo7G0040300, Spipo7G0040400, Spipo7G0040700, Spipo7G0040800, Spipo7G0040900, Spipo7G0041000, Spipo7G0041100, Spipo7G0041400, Spipo7G0041800, Spipo7G0042300, Spipo7G0042400, Spipo7G0043600, Spipo7G0043800, Spipo7G0044500, Spipo7G0044800, Spipo7G0045400, Spipo7G0045500, Spipo7G0045600, Spipo7G0045800, Spipo7G0046400, Spipo7G0047200, Spipo7G0047800, Spipo7G0048500, Spipo7G0048800, Spipo7G0049300,
Spipo7G0049400, Spipo7G0049500, Spipo7G0049700, Spipo7G0050200, Spipo7G0050300, Spipo7G0050800, Spipo7G0051700, Spipo7G0052000, Spipo7G0052200, Spipo7G0052300, Spipo7G0052800, Spipo7G0053000, Spipo7G0054100, Spipo7G0055900, Spipo7G0056100, Spipo7G0056200, Spipo7G0056300, Spipo7G0057100, Spipo7G0057200, Spipo7G0057300, Spipo7G0058200, Spipo7G0058300, Spipo7G0058700, Spipo7G0058900, Spipo7G0059000,
Spipo7G0059400, Spipo7G0059700, Spipo7G0059900, Spipo7G0060600, Spipo7G0061800, Spipo7G0061900, Spipo7G0062000, Spipo7G0063900, Spipo7G0064700, Spipo7G0064800, Spipo7G0064900, Spipo7G0065000, Spipo7G0066300, Spipo7G0066600, Spipo7G0067200, Spipo7G0067700, Spipo7G0067800, Spipo7G0068200, Spipo7G0068500, Spipo7G0068600, Spipo7G0068800, Spipo7G0068900, Spipo7G0069300, Spipo7G0070100, Spipo8G0004000,
Spipo8G0004100, Spipo8G0004200, Spipo8G0004300, Spipo8G0005300, Spipo8G0005700, Spipo8G0007200, Spipo8G0007400, Spipo8G0008300, Spipo8G0008500, Spipo8G0009000, Spipo8G0009300, Spipo8G0009500, Spipo8G0010100, Spipo8G0010500, Spipo8G0010600, Spipo8G0010800, Spipo8G0011000, Spipo8G0011300, Spipo8G0011400, Spipo8G0011700, Spipo8G0012200, Spipo8G0012500, Spipo8G0012800, Spipo8G0013600, Spipo8G0013700,
Spipo8G0014000, Spipo8G0014400, Spipo8G0014500, Spipo8G0014600, Spipo8G0014800, Spipo8G0015200, Spipo8G0015500, Spipo8G0015600, Spipo8G0015700, Spipo8G0015800, Spipo8G0017400, Spipo8G0018100, Spipo8G0018900, Spipo8G0020300, Spipo8G0021700, Spipo8G0022000, Spipo8G0024200, Spipo8G0024400, Spipo8G0024600, Spipo8G0026400, Spipo8G0027100, Spipo8G0027200, Spipo8G0027900, Spipo8G0028300, Spipo8G0028700,
Spipo8G0029300, Spipo8G0029400, Spipo8G0029600, Spipo8G0030200, Spipo8G0030300, Spipo8G0030400, Spipo8G0030600, Spipo8G0031100, Spipo8G0031300, Spipo8G0031400, Spipo8G0032100, Spipo8G0033100, Spipo8G0033400, Spipo8G0033500, Spipo8G0033600, Spipo8G0033700, Spipo8G0034700, Spipo8G0035300, Spipo8G0036400, Spipo8G0037500, Spipo8G0037700, Spipo8G0038300, Spipo8G0038400, Spipo8G0038500, Spipo8G0039300,
Spipo8G0039800, Spipo8G0039900, Spipo8G0040000, Spipo8G0040500, Spipo8G0041400, Spipo8G0042200, Spipo8G0042900, Spipo8G0043000, Spipo8G0043400, Spipo8G0043700, Spipo8G0044100, Spipo8G0045900, Spipo8G0046200, Spipo8G0046800, Spipo8G0047000, Spipo8G0047100, Spipo8G0047300, Spipo8G0047400, Spipo8G0047800, Spipo8G0047900, Spipo8G0048400, Spipo8G0048600, Spipo8G0048700, Spipo8G0049100, Spipo8G0049300,
Spipo8G0050000, Spipo8G0050100, Spipo8G0050700, Spipo8G0050800, Spipo8G0050900, Spipo8G0051300, Spipo8G0051500, Spipo8G0052200, Spipo8G0052300, Spipo8G0052500, Spipo8G0052700, Spipo8G0053000, Spipo8G0053100, Spipo8G0053400, Spipo8G0053500, Spipo8G0053600, Spipo8G0053800, Spipo8G0054100, Spipo8G0054700, Spipo8G0054900, Spipo8G0055000, Spipo8G0055400, Spipo8G0055500, Spipo8G0055600, Spipo8G0056100,
Spipo8G0056600, Spipo8G0056700, Spipo8G0056900, Spipo8G0057700, Spipo8G0057900, Spipo8G0058100, Spipo8G0059800, Spipo8G0060100, Spipo8G0060900, Spipo8G0061300, Spipo8G0061500, Spipo8G0062100, Spipo8G0063000, Spipo8G0064500, Spipo8G0064700, Spipo8G0065000, Spipo8G0065100, Spipo8G0065400, Spipo8G0066200, Spipo8G0066300, Spipo8G0066400, Spipo8G0066600, Spipo8G0067300, Spipo8G0067500, Spipo8G0068300,
Spipo8G0068400, Spipo8G0069300, Spipo8G0069500, Spipo8G0069700, Spipo8G0069800, Spipo8G0069900, Spipo8G0070000, Spipo8G0070100, Spipo8G0070200, Spipo8G0070400, Spipo8G0071000, Spipo8G0071300, Spipo8G0071400, Spipo8G0072000, Spipo9G0000100, Spipo9G0000200, Spipo9G0000300, Spipo9G0001200, Spipo9G0001400, Spipo9G0001500, Spipo9G0002100, Spipo9G0002700, Spipo9G0003100, Spipo9G0003800, Spipo9G0003900,
Spipo9G0004600, Spipo9G0004800, Spipo9G0005000, Spipo9G0005300, Spipo9G0005700, Spipo9G0005800, Spipo9G0006200, Spipo9G0006400, Spipo9G0006800, Spipo9G0006900, Spipo9G0007000, Spipo9G0007300, Spipo9G0007400, Spipo9G0007800, Spipo9G0008700, Spipo9G0008800, Spipo9G0008900, Spipo9G0009200, Spipo9G0009300, Spipo9G0009400, Spipo9G0009700, Spipo9G0009800, Spipo9G0009900, Spipo9G0010100, Spipo9G0010200,
Spipo9G0011000, Spipo9G0011100, Spipo9G0012000, Spipo9G0012100, Spipo9G0012300, Spipo9G0012500, Spipo9G0012600, Spipo9G0012900, Spipo9G0014300, Spipo9G0015200, Spipo9G0015600, Spipo9G0015900, Spipo9G0016700, Spipo9G0016900, Spipo9G0017000, Spipo9G0017100, Spipo9G0017800, Spipo9G0018000, Spipo9G0018700, Spipo9G0018900, Spipo9G0019000, Spipo9G0019600, Spipo9G0020500, Spipo9G0020800, Spipo9G0021100,
Spipo9G0021900, Spipo9G0024000, Spipo9G0024100, Spipo9G0025200, Spipo9G0025300, Spipo9G0025600, Spipo9G0025800, Spipo9G0025900, Spipo9G0026100, Spipo9G0026400, Spipo9G0026600, Spipo9G0026900, Spipo9G0027300, Spipo9G0027400, Spipo9G0027700, Spipo9G0028000, Spipo9G0028300, Spipo9G0028600, Spipo9G0028800, Spipo9G0028900, Spipo9G0029000, Spipo9G0029100, Spipo9G0029200, Spipo9G0029300, Spipo9G0029400,
Spipo9G0029700, Spipo9G0029800, Spipo9G0029900, Spipo9G0031600, Spipo9G0032100, Spipo9G0032200, Spipo9G0032600, Spipo9G0032900, Spipo9G0033600, Spipo9G0034400, Spipo9G0035000, Spipo9G0035100, Spipo9G0035600, Spipo9G0035700, Spipo9G0035800, Spipo9G0036000, Spipo9G0037000, Spipo9G0037600, Spipo9G0037700, Spipo9G0037800, Spipo9G0037900, Spipo9G0038300, Spipo9G0038500, Spipo9G0038900, Spipo9G0039600,
Spipo9G0040400, Spipo9G0041300, Spipo9G0041600, Spipo9G0042000, Spipo9G0042300, Spipo9G0042700, Spipo9G0042800, Spipo9G0042900, Spipo9G0043300, Spipo9G0044000, Spipo9G0044200, Spipo9G0044300, Spipo9G0044600, Spipo9G0044700, Spipo9G0045900, Spipo9G0046100, Spipo9G0046400, Spipo9G0047700, Spipo9G0047900, Spipo9G0048400, Spipo9G0048500, Spipo9G0050200, Spipo9G0050900, Spipo9G0051300, Spipo9G0051900,
Spipo9G0053300, Spipo9G0053400, Spipo9G0053600, Spipo9G0054600, Spipo9G0054900, Spipo9G0055300, Spipo9G0056400, Spipo9G0057100, Spipo9G0057200, Spipo9G0059000, Spipo9G0060000, Spipo9G0060100, Spipo9G0060400, Spipo9G0060800, Spipo9G0061300, Spipo9G0061500, Spipo9G0062400, Spipo9G0066700, Spipo9G0068100, Spipo9G0068800, Spipo9G0068900, Spipo9G0069300

Regulon: Spipo7G0068000 targets
